Hormone signaling - Scyliorhinus canicula (smaller spotted catshark)
KEGG pathway scau04081
Organism: Scyliorhinus canicula (smaller spotted catshark) (Eukaryotes > Animals > other Vertebrates > Cartilaginous fishes)
Projected from a reference pathway through KEGG orthologs, so not all of it need apply to this organism.
Class: Environmental Information Processing > Signaling molecules and interaction

Interactions and regulation (reference wiring, genes placed by orthology):
* Key: -> activation, -| inhibition, => induced expression, =| repressed expression, --- binding, -+- dissociation, ..> indirect effect, -/- lost interaction, ... state change.
* gnb5b group (gnb5b, gng4, gng10, gng13b, gngt1, 119953368 [GNAQ], 119953540 [GNAQ], 119970383 [GNAQ], 119970384 [GNA14], 119979500 [GNB1], 119950710 [GNB3], 119976625 [GNB4], 119953937 [GNG2], 119954506 [GNG5], 119957086 [GNG5], 119964338 [GNG5], 119953761 [GNG7], 119970322 [GNG7], 119957889 [GNG8], 119964659 [GNG12]) -> plcb1/plcb4a/119956011 [PLCB]
* Urodilatin -> npr3; 119958618 [NPR1]
* 119958618 [NPR1] -> 3',5'-Cyclic GMP
* 3',5'-Cyclic GMP -> prkg1b group (prkg1b, prkg2l, prkg2, 119957316 [PRKG1])
* npr3 -> gnai2a group (gnai2a, gnao1b, gnb5b, gng4, gng10, gng13b, gngt1, 119973419 [GNAI], 119979083 [GNAI], 119979500 [GNB1], 119950710 [GNB3], 119976625 [GNB4], 119953937 [GNG2], 119954506 [GNG5], 119957086 [GNG5], 119964338 [GNG5], 119953761 [GNG7], 119970322 [GNG7], 119957889 [GNG8], 119964659 [GNG12])
* gnai2a group -| adcy5 group (adcy5, adcy8, adcy9b, 119966299 [ADCY1], 119976849 [ADCY8])
* adcy5 group -> 3',5'-Cyclic AMP
* 3',5'-Cyclic AMP -> prkacba/119957035 [PKA]
* gnrh3/gnrh2/119957481 [GNRH] -> 119969889 [GNRHR] group (119969889 [GNRHR], 119970197 [GNRHR], 119974858 [GNRHR], 119975064 [GNRHR])
* 119969889 [GNRHR] group -> gnb5b group; gnas group (gnas, gnb5b, gng4, gng10, gng13b, gngt1, 119979500 [GNB1], 119950710 [GNB3], 119976625 [GNB4], 119953937 [GNG2], 119954506 [GNG5], 119957086 [GNG5], 119964338 [GNG5], 119953761 [GNG7], 119970322 [GNG7], 119957889 [GNG8], 119964659 [GNG12])
* gnas group -> adcy5 group
* uts1/119972580 [CRH]/119966828 [UCN] -> crhr2
* crhr2 -> gnb5b group; gnai2a group; gnas group
* 119965705 [GHRHR] -> gnas group
* 119950648 [NPPC]/119976235 [NPPC] -> npr2/119964113 [NPR2]/119970106 [NPR2]; npr3
* npr2/119964113 [NPR2]/119970106 [NPR2] -> 3',5'-Cyclic GMP
* L-Noradrenaline/L-Adrenaline -> adra1aa/adra1d/119965125 [ADRA1B]; adra2a group (adra2a, adra2b, adra2c, 119965070 [ADRA2C]); adrb1/119957291 [ADRB1]/119965161 [ADRB2]
* adrb1/119957291 [ADRB1]/119965161 [ADRB2] -> gnas group; gnai2a group
* adra2a group -> gnai2a group
* adra1aa/adra1d/119965125 [ADRA1B] -> gnb5b group
* hcrt -> hcrtr2/119956914 [HCRTR2]
* hcrtr2/119956914 [HCRTR2] -> gnb5b group; gnas group
* prlh -> prlh2r group (prlh2r, 119950851 [PRLHR], 119957443 [PRLHR], si:dkey-202l22.3)
* prlh2r group -> gnb5b group; gnai2a group
* agt -> agtr1a; 119952475 [AGTR2]
* 119952475 [AGTR2] -> gnai2a group
* gnai2a group -> nos1/119951958 [NOS1]
* agtr1a -> gnb5b group
* 119974917 [HAMP] -| slc40a1/119961899 [SLC40A1]/119966145 [SLC40A1]
* Dopamine -> drd5a/drd6b/119965148 [DRD1]; drd2a/drd3/119974508 [DRD2]; the complex of 119965148 [DRD1] + drd2a/119974508 [DRD2]
* drd2a/drd3/119974508 [DRD2] -> gnai2a group
* drd5a/drd6b/119965148 [DRD1] -> gnas group
* 119965148 [DRD1] -> gnb5b group
* 119965148 [DRD1] --- drd2a/119974508 [DRD2]
* 119963891 [AVP] -> avpr1aa
* avpr1aa -> gnas group
* mchr2b/mchr2a -> gnb5b group; gnai2a group
* 119973765 [OXTR] -> gnb5b group
* igf1 -> igf1ra
* igf1ra -> irs1/119958275 [IRS1]/119952400 [IRS2]
* irs1/119958275 [IRS1]/119952400 [IRS2] -> pik3cb/pik3cd/pik3r3b
* 119971004 [INS] -> 119953562 [INSR]
* 119953562 [INSR] -> irs1/119958275 [IRS1]/119952400 [IRS2]
* gcgb -> 119953487 [GCGR]
* 119953487 [GCGR] -> gnas group; gnb5b group
* pdyn -> oprm1 group (oprm1, oprl1, 119966861 [OPRD1], 119972516 [OPRK1])
* oprm1 group -> gnb5b group; gnai2a group
* cga/119955066 [TSHB] -> tshr
* tshr -> gnas group; gnb5b group
* 119954550 [GH] -> ghra
* ghra -> 119953503 [JAK2]/119970146 [JAK2]
* 119953503 [JAK2]/119970146 [JAK2] -> 119954335 [STAT5B]
* beta-Endorphin -> oprm1 group
* epoa/119976544 [EPO] -> epor
* epor -> 119953503 [JAK2]/119970146 [JAK2]
* 119966302 [RAMP3] -> gnas group
* ghsra -> gnas group; gnb5b group
* cga -> 119973089 [FSHR]
* 119973089 [FSHR] -> gnas group
* 3',5'-Cyclic AMP -> rapgef4a
* cga -> 119964708 [LHCGR]
* 119964708 [LHCGR] -> gnas group; gnb5b group
* alpha-Melanotropin/beta-Melanotropin/gamma-Melanotropin -> mc4r/mc1r/119969454 [MC3R]
* mc4r/mc1r/119969454 [MC3R] -> gnas group; gnai2a group; gnb5b group
* Corticotropin -> mc4r/mc1r/119969454 [MC3R]
* 119950831 [GUCA2] -> 119956642 [GUCY2C]
* 119956642 [GUCY2C] -> 3',5'-Cyclic GMP
* ccka -> cckar
* cckar -> gnb5b group; gna12a group (gna12a, gna13a, gnb5b, gng4, gng10, gng13b, gngt1, 119956408 [GNA12], 119979500 [GNB1], 119950710 [GNB3], 119976625 [GNB4], 119953937 [GNG2], 119954506 [GNG5], 119957086 [GNG5], 119964338 [GNG5], 119953761 [GNG7], 119970322 [GNG7], 119957889 [GNG8], 119964659 [GNG12])
* gna12a group -> rhoaa/rhocb/119973842 [RHOA]
* 119953503 [JAK2]/119970146 [JAK2] -> stat3/119954335 [STAT5B]
* Triiodothyronine -> 119966114 [THRB]
* ghrhra/vipr1b/119954548 [VIPR1] -> gnas group; gnai2a group; gnb5b group
* Triiodothyronine -> itgav/119954226 [ITGB3]
* itgav/119954226 [ITGB3] -> plcb1/plcb4a/119956011 [PLCB]; src
* Thyroxine -> itgav/119954226 [ITGB3]
* mlnl -> 119969115 [MLNR]
* Estradiol-17beta -> esr1/esr2a
* esr1/esr2a -> src
* src -> pik3cb/pik3cd/pik3r3b
* smad1/smad5/smad9 -> smad10a/smad4b
* pth1r/119954285 [PTH1R] -> gnb5b group; gnas group
* 119973678 [LEP] -> lepr
* lepr -> 119953503 [JAK2]/119970146 [JAK2]
* mpl -> 119953503 [JAK2]/119970146 [JAK2]
* appl1 -> stk11

Genes:
* pik3cb (119976073): phosphatidylinositol-4,5-bisphosphate 3-kinase catalytic subunit alpha/beta/delta [K00922; EC 2.7.1.153]
* pik3cd (119979309): phosphatidylinositol-4,5-bisphosphate 3-kinase catalytic subunit alpha/beta/delta [K00922; EC 2.7.1.153]
* dio1 (119964760): type I thyroxine 5'-deiodinase [K01562; EC 1.21.99.4]
* pik3r3b (119964550): phosphoinositide-3-kinase regulatory subunit alpha/beta/delta [K02649]
* adra1aa (119957508): adrenergic receptor alpha-1A [K04135]
* 119965125: adrenergic receptor alpha-1B [K04136]
* adra1d (119963882): adrenergic receptor alpha-1D [K04137]
* adra2a (119950685): adrenergic receptor alpha-2A [K04138]
* adra2b (119957407): adrenergic receptor alpha-2A [K04138]
* 119965070: adrenergic receptor alpha-2C [K04140]
* adra2c (119970735): adrenergic receptor alpha-2C [K04140]
* 119957291: adrenergic receptor beta-1 [K04141]
* adrb1 (119979588): adrenergic receptor beta-1 [K04141]
* 119965161: adrenergic receptor beta-2 [K04142]
* 119965148: dopamine receptor D1 [K04144]
* drd2a (119954268): dopamine receptor D2 [K04145]
* 119974508: dopamine receptor D2 [K04145]
* drd3 (119968622): dopamine receptor D3 [K04146]
* agtr1a (119976261): angiotensin II receptor type 1 [K04166]
* 119952475: angiotensin II receptor type 2 [K04167]
* cckar (119963004): cholecystokinin A receptor [K04194]
* 119969454: melanocortin 3 receptor [K04201]
* mc4r (119965595): melanocortin 4 receptor [K04202]
* mc1r (119971223): melanocortin 4 receptor [K04202]
* 119966861: delta-type opioid receptor [K04213]
* 119972516: kappa-type opioid receptor [K04214]
* oprm1 (119976502): mu-type opioid receptor [K04215]
* oprl1 (119969579): nociceptin receptor [K04216]
* avpr1aa (119955166): arginine vasopressin receptor 1A [K04226]
* 119973765: oxytocin receptor [K04229]
* 119956914: hypocretin (orexin) receptor 2 [K04239]
* hcrtr2 (119967951): hypocretin (orexin) receptor 2 [K04239]
* 119973089: follicle stimulating hormone receptor [K04247]
* 119964708: lutropin-choriogonadotropic hormone receptor [K04248]
* tshr (119962500): thyrotropin receptor [K04249]
* 119969889: gonadotropin-releasing hormone receptor-like [K04280]
* 119970197: gonadotropin-releasing hormone II receptor-like [K04280]
* 119974858: gonadotropin-releasing hormone II receptor-like [K04280]
* 119975064: gonadotropin-releasing hormone II receptor-like [K04280]
* ghsra (119976108): growth hormone secretagogue receptor [K04284]
* 119950851: prolactin releasing hormone receptor [K04314]
* 119957443: prolactin releasing hormone receptor [K04314]
* si:dkey-202l22.3 (119957928): prolactin releasing hormone receptor [K04314]
* prlh2r (119962264): prolactin releasing hormone receptor [K04314]
* 119957035: LOW QUALITY PROTEIN: cAMP-dependent protein kinase catalytic subunit alpha-like [K04345; EC 2.7.11.11]
* prkacba (119964343): (RefSeq) protein kinase, cAMP-dependent, catalytic, beta a isoform X1 [K04345; EC 2.7.11.11]
* 119956408: guanine nucleotide-binding protein subunit alpha-12-like [K04346]
* gna12a (119978107): (RefSeq) guanine nucleotide-binding protein subunit alpha-12a [K04346]
* 119964659: guanine nucleotide-binding protein G(I)\/G(S)\/G(O) subunit gamma-12 [K04347]
* rapgef4a (119961898): Rap guanine nucleotide exchange factor 4 [K04351]
* 119953503: tyrosine-protein kinase JAK2-like isoform X1 [K04447; EC 2.7.10.2]
* 119970146: tyrosine-protein kinase JAK2-like [K04447; EC 2.7.10.2]
* smad10a (119958628): mothers against decapentaplegic homolog 4 [K04501]
* smad4b (119962648): mothers against decapentaplegic homolog 4 [K04501]
* rhoaa (119955664): (RefSeq) rho-related GTP-binding protein RhoA-A [K04513]
* 119973842: transforming protein RhoA-like isoform X1 [K04513]
* rhocb (119978228): (RefSeq) rho-related GTP-binding protein RhoA-D [K04513]
* 119971004: insulin [K04526]
* 119953562: insulin receptor-like isoform X1 [K04527; EC 2.7.10.1]
* gnao1b (119971429): (RefSeq) guanine nucleotide binding protein (G protein), alpha activating activity polypeptide O, b isoform X1 [K04534]
* 119979500: guanine nucleotide-binding protein G(I)\/G(S)\/G(T) subunit beta-1 [K04536]
* 119976625: guanine nucleotide-binding protein subunit beta-4 [K04538]
* gnb5b (119974393): (RefSeq) LOW QUALITY PROTEIN: guanine nucleotide-binding protein subunit beta-5b [K04539]
* gng4 (119967694): guanine nucleotide-binding protein G(I)/G(S)/G(O) subunit gamma-4 [K04541]
* 119954506: guanine nucleotide-binding protein G(I)\/G(S)\/G(O) subunit gamma-5-like [K04542]
* 119957086: guanine nucleotide-binding protein G(I)\/G(S)\/G(O) subunit gamma-10-like [K04542]
* 119964338: guanine nucleotide-binding protein G(I)\/G(S)\/G(O) subunit gamma-5-like [K04542]
* 119953761: guanine nucleotide-binding protein G(I)\/G(S)\/G(O) subunit gamma-7-like [K04543]
* 119970322: guanine nucleotide-binding protein G(I)\/G(S)\/G(O) subunit gamma-7 [K04543]
* 119957889: guanine nucleotide-binding protein G(I)/G(S)/G(O) subunit gamma-8 [K04544]
* gng10 (119970117): guanine nucleotide-binding protein G(I)/G(S)/G(O) subunit gamma-10 [K04545]
* gng13b (119978131): guanine nucleotide-binding protein G(I)/G(S)/G(O) subunit gamma-13 [K04547]
* gngt1 (119966220): guanine nucleotide-binding protein G(T) subunit gamma-T1 [K04548]
* crhr2 (119972322): corticotropin releasing hormone receptor 2 [K04579]
* 119953487: glucagon receptor [K04583]
* 119965705: growth hormone releasing hormone receptor [K04584]
* 119954285: parathyroid hormone receptor 1 [K04585]
* pth1r (119972348): parathyroid hormone receptor 1 [K04585]
* 119954548: vasoactive intestinal peptide receptor 1 [K04589]
* ghrhra (119965704): vasoactive intestinal peptide receptor 1 [K04589]
* vipr1b (119966590): vasoactive intestinal peptide receptor 1 [K04589]
* 119973419: guanine nucleotide-binding protein G(i) subunit alpha-1 [K04630]
* gnai2a (119973861): (RefSeq) guanine nucleotide-binding protein G(i) subunit alpha-2a [K04630]
* 119979083: guanine nucleotide-binding protein G(i) subunit alpha-like [K04630]
* gnas (119969391): (RefSeq) GNAS complex locus isoform X1 [K04632]
* 119953368: guanine nucleotide-binding protein subunit alpha-11-like isoform X1 [K04634]
* 119953540: guanine nucleotide-binding protein G(q) subunit alpha-like [K04634]
* 119970383: guanine nucleotide-binding protein G(q) subunit alpha isoform X1 [K04634]
* 119970384: guanine nucleotide-binding protein subunit alpha-14 [K04636]
* gna13a (119952865): (RefSeq) guanine nucleotide-binding protein subunit alpha-13a [K04639]
* bmpr1aa (119956010): (RefSeq) bone morphogenetic protein receptor, type IAa [K04673; EC 2.7.11.30]
* 119958113: activin receptor type-1-like [K04675; EC 2.7.11.30]
* 119961957: activin receptor type-1-like isoform X1 [K04675; EC 2.7.11.30]
* smad1 (119963192): mothers against decapentaplegic homolog 1 [K04676]
* stat3 (119953845): signal transducer and activator of transcription 3 [K04692]
* mchr2b (119964260): melanin-concentrating hormone receptor 2 [K05054]
* mchr2a (119967238): melanin-concentrating hormone receptor 2 [K05054]
* lepr (119964219): leptin receptor [K05062]
* epor (119957229): erythropoietin receptor [K05079]
* ghra (119969952): growth hormone receptor [K05080]
* mpl (119964455): thrombopoietin receptor [K05082]
* igf1ra (119956901): (RefSeq) insulin-like growth factor 1a receptor isoform X1 [K05087; EC 2.7.10.1]
* ccka (119965782): cholecystokinin [K05226]
* pomca (119976886): proopiomelanocortin [K05228]
* 119976345: somatostatin-1A-like [K05237]
* 119963891: arginine vasopressin [K05242]
* hcrt (119954298): hypocretin (orexin) neuropeptide [K05246]
* 119955066: thyrotropin subunit beta [K05251]
* gnrh3 (119950661): gonadotropin-releasing hormone [K05252]
* 119957481: gonadotropin-releasing hormone [K05252]
* gnrh2 (119963890): gonadotropin-releasing hormone [K05252]
* trh (119973651): thyrotropin-releasing hormone [K05253]
* 119972580: corticotropin-releasing hormone [K05256]
* gcgb (119961982): glucagon [K05259]
* mlnl (119978076): motilin [K05265]
* 119969115: motilin receptor [K05266]
* prlh (119960898): prolactin-releasing peptide [K05269]
* 119973678: leptin [K05424]
* epoa (119958410): erythropoietin [K05437]
* 119976544: erythropoietin [K05437]
* 119954550: growth hormone [K05438]
* prl2 (119956625): prolactin [K05439]
* igf1 (119955181): insulin-like growth factor 1 [K05459]
* src (119969619): proto-oncogene tyrosine-protein kinase Src-like isoform X1 [K05704; EC 2.7.10.2]
* drd5a (119963251): dopamine receptor D5 [K05840]
* drd6b (119979771): dopamine receptor D5 [K05840]
* 119956011: phosphatidylinositol phospholipase C, beta [K05858; EC 3.1.4.11]
* plcb1 (119971165): phosphatidylinositol phospholipase C, beta [K05858; EC 3.1.4.11]
* plcb4a (119971201): phosphatidylinositol phospholipase C, beta [K05858; EC 3.1.4.11]
* itgav (119961833): (RefSeq) integrin alpha-V [K06487]
* 119954226: integrin beta-3-like [K06493]
* 119952400: insulin receptor substrate 2 [K07187]
* 119976349: adiponectin [K07296]
* stk11 (119953685): (RefSeq) serine/threonine-protein kinase STK11 isoform X1 [K07298; EC 2.7.11.1]
* 119957316: cGMP-dependent protein kinase 1-like isoform X1 [K07376; EC 2.7.11.12]
* prkg1b (119979594): (RefSeq) cGMP-dependent protein kinase 1 isoform X1 [K07376; EC 2.7.11.12]
* 119950710: guanine nucleotide-binding protein G(I)\/G(S)\/G(T) subunit beta-3-like [K07825]
* 119953937: guanine nucleotide-binding protein G(I)\/G(S)\/G(O) subunit gamma-2 [K07826]
* 119966299: adenylate cyclase 1 [K08041; EC 4.6.1.1]
* adcy5 (119962155): adenylate cyclase 5 [K08045; EC 4.6.1.1]
* adcy8 (119972477): adenylate cyclase 8 [K08048; EC 4.6.1.1]
* 119976849: adenylate cyclase 8 [K08048; EC 4.6.1.1]
* adcy9b (119978067): adenylate cyclase 9 [K08049; EC 4.6.1.1]
* slc16a10 (119967090): MFS transporter, MCT family, solute carrier family 16 (monocarboxylic acid transporters), member 10 [K08187]
* 119966114: thyroid hormone receptor beta [K08362]
* 119966302: receptor activity-modifying protein 3-like isoform X1 [K08449]
* cga (119969215): glycoprotein hormones alpha chain [K08522]
* esr1 (119970670): estrogen receptor alpha [K08550]
* esr2a (119979565): estrogen receptor beta [K08551]
* appl1 (119974025): DCC-interacting protein 13 alpha [K08733]
* agt (119967733): angiotensinogen [K09821]
* 119954335: signal transducer and activator of transcription 5B-like [K11224]
* 119956642: heat-stable enterotoxin receptor-like [K12320; EC 4.6.1.2]
* 119958618: atrial natriuretic peptide receptor 1-like [K12323; EC 4.6.1.2]
* npr2 (119962751): atrial natriuretic peptide receptor 2 [K12324; EC 4.6.1.2]
* 119964113: atrial natriuretic peptide receptor 2-like [K12324; EC 4.6.1.2]
* 119970106: atrial natriuretic peptide receptor 1 isoform X1 [K12324; EC 4.6.1.2]
* npr3 (119962752): atrial natriuretic peptide clearance receptor [K12325]
* calca (119971859): calcitonin [K12332]
* 119950648: C-type natriuretic peptide-like [K12336]
* 119976235: C-type natriuretic peptide 4-like [K12336]
* 119951958: nitric-oxide synthase, brain [K13240; EC 1.14.13.39]
* nos1 (119962899): nitric-oxide synthase, brain [K13240; EC 1.14.13.39]
* bmpr1ba (119963517): (RefSeq) bone morphogenetic protein receptor type-1B [K13578; EC 2.7.11.30]
* slc40a1 (119961818): solute carrier family 40 (iron-regulated transporter), member 1 [K14685]
* 119961899: solute carrier family 40 (iron-regulated transporter), member 1 [K14685]
* 119966145: solute carrier family 40 (iron-regulated transporter), member 1 [K14685]
* 119977512: hephaestin [K14735; EC 1.16.3.1]
* pdyn (119969500): proenkephalin B (prodynorphin) [K15840]
* 119958275: insulin receptor substrate 1 [K16172]
* irs1 (119975802): insulin receptor substrate 1 [K16172]
* smad5 (119965277): mothers against decapentaplegic homolog 5 [K16790]
* smad9 (119977699): mothers against decapentaplegic homolog 5 [K16790]
* dio2 (119950844): type II thyroxine 5'-deiodinase [K17904; EC 1.21.99.4]
* prkg2l (119956203): cGMP-dependent protein kinase 2 isoform X1 [K19477; EC 2.7.11.12]
* prkg2 (119963133): (RefSeq) cGMP-dependent protein kinase 2 [K19477; EC 2.7.11.12]
* 119974917: hepcidin-2-like [K23106]
* uts1 (119966827): urocortin [K23142]
* 119966828: urocortin [K23142]
* 119950831: guanylate cyclase activator 2 [K25556]
